Organism: Prunus persica
Source: PlantRegMap
Method: promoter motif matches that lie in conserved elements or pass the FunTFBS conservation filter

Targets with a functional binding site (FunTFBS) (5):
Prupe.2G127800, Prupe.3G249300, Prupe.4G205300, Prupe.6G097000, Prupe.8G072900

Targets with a motif in a conserved element (34):
Prupe.1G145700, Prupe.1G151100, Prupe.1G249600, Prupe.1G282400, Prupe.1G308400, Prupe.1G348700, Prupe.1G358500, Prupe.2G096200, Prupe.2G136600, Prupe.2G151200, Prupe.2G182800, Prupe.2G208900, Prupe.2G302400, Prupe.3G047900, Prupe.3G107000, Prupe.3G222500, Prupe.3G310100, Prupe.4G023000, Prupe.4G079000, Prupe.5G032400, Prupe.5G116300, Prupe.5G166100, Prupe.6G079500, Prupe.6G085600, Prupe.6G189400,
Prupe.6G221000, Prupe.6G338500, Prupe.7G084600, Prupe.7G135000, Prupe.7G142000, Prupe.7G201000, Prupe.7G205300, Prupe.7G246900, Prupe.8G133300

Regulon: Prupe.5G149000 targets
